D-galactose degradation I (Leloir pathway)

Organism: Cucumis melo
Source: MuskmelonCyc enzyme list, placed on PMN pathways by enzyme name (computationally predicted pathway/genome database)

Identifier: PWY-6317
Synonyms: Leloir pathway
Pathway class: Galactose Degradation
Linked pathways: β-D-galactopyranose -> lactose degradation III; α-D-glucopyranose 1-phosphate -> glucose and glucose-1-phosphate degradation; D-glucopyranose 6-phosphate -> glycolysis I (from glucose 6-phosphate)
Evidence in the reference record: experimental

Summary (from the reference record of this pathway):
Summary from MetaCyc: The enzymes of the Leloir pathway (here named galactose degradation I (Leloir pathway)) catalyze the conversion of D-galactose to the more metabolically versatile D-glucopyranose 6-phosphate. This pathway is required since galactose itself cannot be used for glycolysis directly. In most organisms five enzymes are required to catalyze this conversion: a galactose-1-epimerase, a galactokinase, a galactose-1-phosphate uridylyltransferase, a UDP-glucose 4-epimerase, and a β-phosphoglucomutase. Galactose-1-epimerase participates by producing the galactokinase substrate α-D-galactose from its β-anomer [PMID 8647345]. The only product of this pathway is β-D-glucose 6-phosphate. The other product, UDP-α-D-glucose, is consumed by galactose-1-phosphate uridylyltransferase, forming a cycle. The cycle requires an initial amount of UDP-α-D-glucose, which is produced by EC 2.7.7.9, UTP—glucose-1-phosphate uridylyltransferase. The only difference between this pathway and the one described in D-galactose degradation V (Leloir pathway) is at the end of the pathway. Here α-D-glucose 1-phosphate first mutarotates spontaneously to form β-D-glucose 1-phosphate, which is converted to β-D-glucose 6-phosphate by EC 5.4.2.6, β-phosphoglucomutase. In D-galactose degradation V (Leloir pathway) α-D-glucose 1-phosphate is converted directly to D-glucopyranose 6-phosphate by the action of EC 5.4.2.2, phosphoglucomutase (α-D-glucose-1,6-bisphosphate-dependent) or EC 5.4.2.5, phosphoglucomutase (glucose-cofactor).

Reactions in order:
1. UDP-α-D-galactose <=> UDP-α-D-glucose (EC 5.1.3.2; UDPGLUCEPIM-RXN)
   enzyme: UDP-glucose 4-epimerase, encoded by MELO3C016300.2, MELO3C005640.2, MELO3C005769.2, MELO3C026841.2, MELO3C012983.2, MELO3C019557.2, MELO3C031986.2
   follows step 4
2. β-D-galactopyranose => α-D-galactopyranose (EC 5.1.3.3; ALDOSE1EPIM-RXN)
   enzyme: aldose 1-epimerase, encoded by MELO3C017363.2, MELO3C017161.2, MELO3C017162.2, MELO3C035180.2, MELO3C009884.2
3. α-D-galactopyranose + ATP => H+ + α-D-galactose 1-phosphate + ADP (EC 2.7.1.6; GALACTOKIN-RXN)
   enzyme: galactokinase, encoded by MELO3C006726.2
4. UDP-α-D-glucose + α-D-galactose 1-phosphate => UDP-α-D-galactose + α-D-glucopyranose 1-phosphate (EC 2.7.7.12; GALACTURIDYLYLTRANS-RXN)
   enzyme: UDP-glucose:alpha-D-galactose-1-phosphate uridylyltransferase, encoded by MELO3C006156.2
   follows step 1
5. α-D-glucopyranose 1-phosphate <=> D-glucopyranose 6-phosphate (EC 5.4.2.2; PHOSPHOGLUCMUT-RXN)
   enzyme: phosphoglucomutase, encoded by MELO3C005293.2, MELO3C005396.2, MELO3C033987.2, MELO3C026420.2, MELO3C019799.2

Genes (19): MELO3C016300.2, MELO3C005640.2, MELO3C005769.2, MELO3C026841.2, MELO3C012983.2, MELO3C019557.2, MELO3C031986.2, MELO3C017363.2, MELO3C017161.2, MELO3C017162.2, MELO3C035180.2, MELO3C009884.2, MELO3C006726.2, MELO3C006156.2, MELO3C005293.2, MELO3C005396.2, MELO3C033987.2, MELO3C026420.2, MELO3C019799.2
